Pathway: Linoleic acid metabolism - Coccidioides immitis
KEGG pathway cim00591
Organism: Coccidioides immitis (Eukaryotes > Fungi > Ascomycetes > Eurotiomycetes)
Projected from a reference pathway through KEGG orthologs, so not all of it need apply to this organism.
Class: Metabolism > Lipid metabolism

Reactions
Phosphatidylcholine => Linoleate. Phosphatidylcholine + H2O <=> 1-Acyl-sn-glycero-3-phosphocholine + Linoleate (R07064, EC 3.1.1.4). Catalysed by TAG lipase / steryl ester hydrolase / phospholipase A2 / LPA acyltransferase: CIMG_08841; cytosolic phospholipase A2: CIMG05408 (CIMG_11529).
Linoleate => 8(R)-HPODE. Linoleate + Oxygen <=> 8(R)-HPODE (R07061, EC 1.13.11.60). Catalysed by linoleate 8R-lipoxygenase / 9,12-octadecadienoate 8-hydroperoxide 8R-isomerase: CIMG_01479.
8(R)-HPODE <=> 5S,8R-DiHODE (R09905, EC 5.4.4.5). Catalysed by linoleate 8R-lipoxygenase / 9,12-octadecadienoate 8-hydroperoxide 8R-isomerase: CIMG_01479.
Linoleate => (8E,10R,12Z)-10-Hydroperoxy-8,12-octadecadienoate. Linoleate + Oxygen <=> (8E,10R,12Z)-10-Hydroperoxy-8,12-octadecadienoate (R09811, EC 1.13.11.62). Catalysed by linoleate 10R-lipoxygenase: CIMG_00042.
